# One carbon pool by folate - Gardnerella piotii
KEGG pathway gpt00670
Organism: Gardnerella piotii (Prokaryotes > Bacteria > Actinomycetota > Gardnerella)
Genes are placed on KEGG's reference pathway by orthology. The organism may not use every step.
Only part of this genome's gene assignments is listed here.
Class: Metabolism > Metabolism of cofactors and vitamins

Reactions:
  10-Formyltetrahydrofolate <=> Tetrahydrofolate. Tetrahydrofolate + Formate + ATP <=> ADP + Orthophosphate + 10-Formyltetrahydrofolate (R00943, EC 6.3.4.3). Catalysed by formate--tetrahydrofolate ligase: K9E43_02625.
  L-Methionine => S-Adenosyl-L-methionine. Orthophosphate + Diphosphate + S-Adenosyl-L-methionine <=> ATP + L-Methionine + H2O (R00177, EC 2.5.1.6). Catalysed by S-adenosylmethionine synthetase: metK (K9E43_06085).
  5,10-Methylenetetrahydrofolate => 5-Methyltetrahydrofolate. 5-Methyltetrahydrofolate + NAD+ <=> 5,10-Methylenetetrahydrofolate + NADH + H+ (R07168, EC 1.5.1.54). Catalysed by methylenetetrahydrofolate reductase (NADH): metF (K9E43_06000).
  10-Formyltetrahydrofolate <=> Tetrahydrofolate. 10-Formyltetrahydrofolate + 1-(5'-Phosphoribosyl)-5-amino-4-imidazolecarboxamide <=> Tetrahydrofolate + 1-(5'-Phosphoribosyl)-5-formamido-4-imidazolecarboxamide (R04560, EC 2.1.2.3). Catalysed by phosphoribosylaminoimidazolecarboxamide formyltransferase / IMP cyclohydrolase: purH (K9E43_00390).
